L-phenylalanine biosynthesis in Desulfurobacterium atlanticum

Class: Amino-acid biosynthesis. Proteins placed by automatic annotation (unreviewed entries).

Sub-pathway: phenylpyruvate from prephenate
Step 1 of 1: prephenate dehydratase (EC 4.2.1.51); chorismate mutase (EC 5.4.99.5). Genes: SAMN06265340_1119 (A0A238ZRH1)
  prephenate + H(+) = 3-phenylpyruvate + CO2 + H2O [RHEA:21648]
  chorismate = prephenate [RHEA:13897]
